Organism: Oscillochloris trichoides DG-6. Proteins placed by automatic annotation (unreviewed entries).

Sub-pathway: (S)-3-hydroxy-3-methylglutaryl-CoA from (R)-mevalonate
Step 1 of 1: hydroxymethylglutaryl-CoA reductase (EC 1.1.1.88). Genes: OSCT_1134 (E1ICT3)
  (R)-mevalonate + 2 NAD(+) + CoA = (3S)-3-hydroxy-3-methylglutaryl-CoA + 2 NADH + 2 H(+) [RHEA:14833]

Pathway: (R)-mevalonate degradation (metabolic intermediate metabolism) in Oscillochloris trichoides DG-6.
